EMBL GEMs Niastella populi 208: Transport, extracellular
Organism: Niastella populi 208
40 reactions and 21 genes.
The model file names no subsystems; reactions are grouped by the subsystem or pathway that their identifiers have in BiGG, VMH, KEGG or MetaCyc, so a group may be only a fragment of its pathway.

- Acetaldehyde [extracellular space] <-> Acetaldehyde [cytosol]. Acetaldehyde reversible transport, spontaneous (no gene).
- N-Acetylneuraminate [extracellular space] + H+ [extracellular space] -> N-Acetylneuraminate [cytosol] + H+ [cytosol]. N-acetylneuraminate proton symport, encoded by WP_081169815.1.
- 2-Oxoglutarate [extracellular space] + H+ [extracellular space] <-> 2-Oxoglutarate [cytosol] + H+ [cytosol]. 2 oxoglutarate reversible transport via symport, encoded by WP_081167674.1.
- L-Arginine [extracellular space] + H+ [extracellular space] -> L-Arginine [cytosol] + H+ [cytosol]. L arganine reversible transport via proton symport, encoded by WP_081169813.1.
- L-Arginine [extracellular space] <-> L-Arginine [cytosol]. ARGtiDF, encoded by WP_081168918.1.
- L-Aspartate [extracellular space] + 2 H+ [extracellular space] -> L-Aspartate [cytosol] + 2 H+ [cytosol]. Aspartate transport via proton symport (2 H), encoded by WP_081169814.1.
- Benzoate [extracellular space] <-> Benzoate [cytosol]. Benzoate transport (diffusion), spontaneous (no gene).
- Choline [extracellular space] + H+ [extracellular space] <-> Choline [cytosol] + H+ [cytosol]. Choline transport via proton symport, no gene assigned.
- CO2 [extracellular space] <-> CO2 [cytosol]. CO2 transporter via diffusion, spontaneous (no gene).
- Deoxycytidine [extracellular space] + H+ [extracellular space] -> Deoxycytidine [cytosol] + H+ [cytosol]. Deoxycytidine transport in via proton symport, encoded by WP_081169749.1.
- L-Fucose [extracellular space] + H+ [extracellular space] <-> L-Fucose [cytosol] + H+ [cytosol]. L-fucose transport via proton symport, encoded by WP_081159601.1.
- Fumarate [extracellular space] + 2 H+ [extracellular space] -> Fumarate [cytosol] + 2 H+ [cytosol]. Fumarate transport via proton symport (2 H), encoded by WP_081169814.1.
- D-Glucose [extracellular space] + H+ [extracellular space] -> D-Glucose [cytosol] + H+ [cytosol]. D-glucose transport in via proton symport, encoded by WP_081163672.1.
- D-Glyceraldehyde [extracellular space] <-> D-Glyceraldehyde [cytosol]. Glyceraldehyde facilitated diffusion, encoded by WP_081162836.1.
- Glycolate [extracellular space] + H+ [extracellular space] <-> Glycolate [cytosol] + H+ [cytosol]. Glycolate transport via proton symport, reversible, no gene assigned.
- Glycerol [cytosol] <-> Glycerol [extracellular space]. Glycerol transport via channel, encoded by WP_081162836.1.
- H2O [extracellular space] <-> H2O [cytosol]. H2O transport via diffusion, spontaneous (no gene).
- Hydrogen sulfide [extracellular space] <-> Hydrogen sulfide [cytosol]. H2St, spontaneous (no gene).
- H+ [extracellular space] + L-Idonate [extracellular space] <-> H+ [cytosol] + L-Idonate [cytosol]. L-idonate transport via proton symport, reversible (EC 3.6.3), encoded by WP_081163706.1.
- H+ [extracellular space] + Potassium [extracellular space] -> H+ [cytosol] + Potassium [cytosol]. Potassium reversible transport  via proton symport, encoded by WP_081169604.1 or WP_081170348.1.
- H+ [extracellular space] + Lactose [extracellular space] <-> H+ [cytosol] + Lactose [cytosol]. Lactose transport via proton symport, no gene assigned.
- H+ [extracellular space] + L-Lactate [extracellular space] <-> H+ [cytosol] + L-Lactate [cytosol]. L lactate reversible transport via proton symport, encoded by WP_081169815.1.
- L-Lysine [extracellular space] <-> L-Lysine [cytosol]. LYStiDF, encoded by WP_081168918.1.
- 2 H+ [extracellular space] + L-Malate [extracellular space] -> 2 H+ [cytosol] + L-Malate [cytosol]. Malate transport via proton symport (2 H), encoded by WP_081169814.1.
- Sodium [cytosol] + H+ [extracellular space] -> H+ [cytosol] + Sodium [extracellular space]. Sodium proton antiporter  HNA is 11, encoded by WP_081169978.1 or WP_081169994.1 or WP_081170348.1.
- Ammonium [extracellular space] <-> Ammonium [cytosol]. Ammonia reversible transport, encoded by WP_081162167.1 (can also be spontaneous).
- O2 [extracellular space] <-> O2 [cytosol]. O2 transport  diffusion, spontaneous (no gene).
- H+ [extracellular space] + Phosphate [extracellular space] <-> H+ [cytosol] + Phosphate [cytosol]. Phosphate reversible transport via symport, encoded by WP_081170601.1 or WP_081170833.1.
- H+ [extracellular space] + (R)-Pantothenate [extracellular space] <-> H+ [cytosol] + (R)-Pantothenate [cytosol]. Pantothenate reversible transport via proton symport, encoded by WP_081170326.1.
- H+ [extracellular space] + L-Proline [extracellular space] <-> H+ [cytosol] + L-Proline [cytosol]. L proline reversible transport via proton symport, encoded by WP_081164485.1 or WP_081170326.1.
- Sodium [extracellular space] + L-Proline [extracellular space] -> Sodium [cytosol] + L-Proline [cytosol]. Na+/Proline-L symporter, encoded by WP_081170326.1.
- H+ [extracellular space] + Pyruvate [extracellular space] <-> H+ [cytosol] + Pyruvate [cytosol]. Pyruvate transport in via proton symport, encoded by WP_081169815.1.
- Spermidine [cytosol] + H+ [extracellular space] -> H+ [cytosol] + Spermidine [extracellular space]. Spermidine transport out via proton antiport, encoded by WP_081160362.1.
- 2 H+ [extracellular space] + Succinate [extracellular space] -> 2 H+ [cytosol] + Succinate [cytosol]. Succinate transport via proton symport (2 H), encoded by WP_081169814.1.
- H+ [extracellular space] + Succinate [extracellular space] <-> H+ [cytosol] + Succinate [cytosol]. Succinate transport via proton symport, encoded by WP_081169814.1.
- Urea [extracellular space] <-> Urea [cytosol]. Urea transport via facilitate diffusion, encoded by WP_081162836.1.
- H+ [extracellular space] + Uridine [extracellular space] -> H+ [cytosol] + Uridine [cytosol]. Uridine transport in via proton symport, encoded by WP_081169749.1.
- H+ [extracellular space] + Xanthosine [extracellular space] <-> H+ [cytosol] + Xanthosine [cytosol]. Xanthosine transport in via proton symport, no gene assigned.
- Ornithine [extracellular space] <-> Ornithine [cytosol]. Ornithine transport via diffusion, encoded by WP_081168918.1.
- Ornithine [cytosol] + Putrescine [extracellular space] <-> Putrescine [cytosol] + Ornithine [extracellular space]. Putrescine/ornithine antiporter, encoded by WP_081169129.1.

Genes: WP_081169815.1, WP_081167674.1, WP_081169813.1, WP_081168918.1, WP_081169814.1, WP_081169749.1, WP_081159601.1, WP_081163672.1, WP_081162836.1, WP_081163706.1, WP_081169604.1, WP_081170348.1, WP_081169978.1, WP_081169994.1, WP_081162167.1, WP_081170601.1, WP_081170833.1, WP_081170326.1, WP_081164485.1, WP_081169129.1, WP_081160362.1